TLE2: predicted functional interactions
Reactome functional interaction network. Organism: Homo sapiens.

TLE2 has a predicted functional interaction (classifier score) with CLOCK (0.89), EN1 (0.91), HES6 (0.92), PAX9 (0.91), PRDM16 (0.89), RIPPLY1 (0.91), SCML2 (0.89), TLE1 (0.96), TLE3 (0.96), TLE4 (0.96), TLX3 (0.89), ZNF350 (0.90).